Carbon fixation pathways in prokaryotes - Thiocapsa bogorovii
KEGG pathway tbog00720
Organism: Thiocapsa bogorovii (Prokaryotes > Bacteria > other Gammaproteobacteria > Thiocapsa)
Projected from a reference pathway through KEGG orthologs, so not all of it need apply to this organism.
Class: Metabolism > Energy metabolism

## Phosphate acetyltransferase-acetate kinase pathway, acetyl-CoA => acetate (module M00579, complete in this genome)
Step 1: Acetyl-CoA <=> Acetyl phosphate. Acetyl-CoA + Orthophosphate <=> CoA + Acetyl phosphate (R00230, EC 2.3.1.8). Catalysed by phosphate acetyltransferase: pta (LT988_13745).
Step 2: Acetyl phosphate <=> Acetate. ATP + Acetate <=> ADP + Acetyl phosphate (R00315, EC 2.7.2.1). Catalysed by acetate kinase: LT988_13750.

## Reductive citrate cycle (Arnon-Buchanan cycle) (module M00173, partly present)
Step 1: Acetyl-CoA => Pyruvate. 2 Reduced ferredoxin + Acetyl-CoA + CO2 + 2 H+ <=> 2 Oxidized ferredoxin + Pyruvate + CoA (R01196, EC 1.2.7.1, 1.2.7.11). Catalysed by pyruvate ferredoxin oxidoreductase alpha subunit: LT988_13555; pyruvate ferredoxin oxidoreductase beta subunit: LT988_13560; pyruvate ferredoxin oxidoreductase gamma subunit: LT988_13550; 2-oxoglutarate/2-oxoacid ferredoxin oxidoreductase subunit alpha: LT988_18060; 2-oxoglutarate/2-oxoacid ferredoxin oxidoreductase subunit beta: LT988_18065; pyruvate-ferredoxin/flavodoxin oxidoreductase: LT988_24065, nifJ (LT988_24180). Alternatively: Pyruvate + CoA + Oxidized flavodoxin <=> Acetyl-CoA + CO2 + Reduced flavodoxin (R10866, EC 1.2.8.1). Catalysed by pyruvate-ferredoxin/flavodoxin oxidoreductase: LT988_24065, nifJ.
Step 2: Pyruvate => Phosphoenolpyruvate. ATP + Pyruvate + H2O <=> AMP + Phosphoenolpyruvate + Orthophosphate (R00199, EC 2.7.9.2). Catalysed by pyruvate, water dikinase: ppsA (LT988_02870). Alternatively: ATP + Pyruvate + Orthophosphate <=> AMP + Phosphoenolpyruvate + Diphosphate (R00206, EC 2.7.9.1). Catalysed by pyruvate, orthophosphate dikinase: ppdK (LT988_18775).
Step 3: Phosphoenolpyruvate => Oxaloacetate. Orthophosphate + Oxaloacetate <=> H2O + Phosphoenolpyruvate + CO2 (R00345, EC 4.1.1.31). Catalysed by phosphoenolpyruvate carboxylase: ppc (LT988_04090).
  Alternative to steps 2-3: Pyruvate => Oxaloacetate. ATP + Pyruvate + HCO3- <=> ADP + Orthophosphate + Oxaloacetate (R00344, EC 6.4.1.1). Catalysed by pyruvate carboxylase subunit A: LT988_05445; pyruvate carboxylase subunit B: oadA (LT988_05440).
Step 4: Oxaloacetate => (S)-Malate. (S)-Malate + NAD+ <=> Oxaloacetate + NADH + H+ (R00342, EC 1.1.1.37). Catalysed by malate dehydrogenase: mdh (LT988_13010).
Step 5: (S)-Malate <=> Fumarate. (S)-Malate <=> Fumarate + H2O (R01082, EC 4.2.1.2). Catalysed by fumarate hydratase, class I: LT988_22530; fumarate hydratase, class II: fumC (LT988_23020).
Step 6: Fumarate <=> Succinate. Quinone + Succinate <=> Hydroquinone + Fumarate (R02164, EC 1.3.5.1). Catalysed by succinate dehydrogenase flavoprotein subunit: sdhA (LT988_04625), sdhA (LT988_09965); succinate dehydrogenase iron-sulfur subunit: LT988_04620, sdhB (LT988_09960); succinate dehydrogenase cytochrome b subunit: sdhC (LT988_04635), LT988_09970; succinate dehydrogenase membrane anchor subunit: sdhD (LT988_04630).
Step 7: Succinate => Succinyl-CoA. ATP + Succinate + CoA <=> ADP + Orthophosphate + Succinyl-CoA (R00405, EC 6.2.1.5). Catalysed by succinyl-CoA synthetase alpha subunit: sucD (LT988_08455); succinyl-CoA synthetase beta subunit: sucC (LT988_08460).
Step 8: Succinyl-CoA => 2-Oxoglutarate. 2 Reduced ferredoxin + Succinyl-CoA + CO2 + 2 H+ <=> 2 Oxidized ferredoxin + 2-Oxoglutarate + CoA (R01197, EC 1.2.7.11, 1.2.7.3). Catalysed by 2-oxoglutarate/2-oxoacid ferredoxin oxidoreductase subunit alpha: LT988_18060; 2-oxoglutarate/2-oxoacid ferredoxin oxidoreductase subunit beta: LT988_18065.
Step 9: 2-Oxoglutarate => Isocitrate. Isocitrate + NADP+ <=> 2-Oxoglutarate + CO2 + NADPH + H+ (R00267, EC 1.1.1.42). Catalysed by isocitrate dehydrogenase: icd (LT988_17130).
Step 10: Isocitrate => cis-Aconitate. Isocitrate <=> cis-Aconitate + H2O (R01900, EC 4.2.1.3). Catalysed by aconitate hydratase A / 2-methylisocitrate dehydratase: acnA (LT988_17115).
Step 11: cis-Aconitate => Citrate. Citrate <=> cis-Aconitate + H2O (R01325, EC 4.2.1.3). Catalysed by aconitate hydratase A / 2-methylisocitrate dehydratase: acnA.
Step 12: Citrate => (3S)-Citryl-CoA. Reaction R01322. No gene is listed for this step.
Step 13: (3S)-Citryl-CoA => Oxaloacetate + Acetyl-CoA. Reaction R00354. No gene is listed for this step.

## Further reactions
  Acetyl-CoA => Malonyl-CoA. ATP + Acetyl-CoA + HCO3- <=> ADP + Orthophosphate + Malonyl-CoA (R00742, EC 6.4.1.2). Catalysed by acetyl-CoA carboxylase, biotin carboxylase subunit: accC (LT988_10400); acetyl-CoA carboxylase carboxyl transferase subunit alpha: accA (LT988_08690); acetyl-CoA carboxylase carboxyl transferase subunit beta: accD (LT988_21395); acetyl-CoA carboxylase biotin carboxyl carrier protein: accB (LT988_10395).
  Acetoacetyl-CoA => Acetyl-CoA. 2 Acetyl-CoA <=> CoA + Acetoacetyl-CoA (R00238, EC 2.3.1.9). Catalysed by acetyl-CoA C-acetyltransferase: LT988_04770, LT988_10560.
  10-Formyltetrahydrofolate => 5,10-Methenyltetrahydrofolate. 5,10-Methenyltetrahydrofolate + H2O <=> 10-Formyltetrahydrofolate + H+ (R01655, EC 3.5.4.9). Catalysed by methylenetetrahydrofolate dehydrogenase (NADP+) / methenyltetrahydrofolate cyclohydrolase: folD (LT988_18160).
  5,10-Methenyltetrahydrofolate => 5,10-Methylenetetrahydrofolate. 5,10-Methylenetetrahydrofolate + NADP+ <=> 5,10-Methenyltetrahydrofolate + NADPH (R01220, EC 1.5.1.5). Catalysed by methylenetetrahydrofolate dehydrogenase (NADP+) / methenyltetrahydrofolate cyclohydrolase: folD.
  5,10-Methylenetetrahydrofolate => 5-Methyltetrahydrofolate. 5-Methyltetrahydrofolate + NAD+ <=> 5,10-Methylenetetrahydrofolate + NADH + H+ (R07168, EC 1.5.1.54). Catalysed by methylenetetrahydrofolate reductase (NADH): metF (LT988_08025).
  Acetate => Acetyl-CoA. ATP + Acetate + CoA <=> AMP + Diphosphate + Acetyl-CoA (R00235, EC 6.2.1.1). Catalysed by acetyl-CoA synthetase: acs (LT988_16650).

## Modules complete in this genome
  Phosphate acetyltransferase-acetate kinase pathway, acetyl-CoA => acetate (M00579)
